UDP-N-acetyl-alpha-D-glucosamine biosynthesis in Achromobacter kerstersii

Class: Nucleotide-sugar biosynthesis. Proteins placed by automatic annotation (unreviewed entries).

Sub-pathway: UDP-N-acetyl-alpha-D-glucosamine from N-acetyl-alpha-D-glucosamine 1-phosphate
Step 1 of 1: UDP-N-acetylglucosamine diphosphorylase (EC 2.7.7.23); glucosamine-1-phosphate N-acetyltransferase (EC 2.3.1.157). Genes: glmU (LMG3441_03863, A0A6S7AIH1)
  N-acetyl-alpha-D-glucosamine 1-phosphate + UTP + H(+) = UDP-N-acetyl-alpha-D-glucosamine + diphosphate [RHEA:13509]
  alpha-D-glucosamine 1-phosphate + acetyl-CoA = N-acetyl-alpha-D-glucosamine 1-phosphate + CoA + H(+) [RHEA:13725]
